Pathway: Pantothenate and CoA biosynthesis - Aerococcus mictus
KEGG pathway amit00770
Organism: Aerococcus mictus (Prokaryotes > Bacteria > Bacilli > Aerococcus)
Projected from a reference pathway through KEGG orthologs, so not all of it need apply to this organism.
Only part of this genome's gene assignments is listed here.
Class: Metabolism > Metabolism of cofactors and vitamins

## Coenzyme A biosynthesis, pantothenate => CoA (module M00120, complete in this genome)
(1) Pantothenate => D-4'-Phosphopantothenate. ATP + Pantothenate <=> ADP + D-4'-Phosphopantothenate (R03018, EC 2.7.1.33). Catalysed by type I pantothenate kinase: coaA (DBT49_0004475).
(2) D-4'-Phosphopantothenate => (R)-4'-Phosphopantothenoyl-L-cysteine. CTP + D-4'-Phosphopantothenate + L-Cysteine <=> CMP + Diphosphate + (R)-4'-Phosphopantothenoyl-L-cysteine (R04231, EC 6.3.2.5). Catalysed by phosphopantothenoylcysteine decarboxylase / phosphopantothenate---cysteine ligase: coaBC (DBT49_0002535).
(3) (R)-4'-Phosphopantothenoyl-L-cysteine => Pantetheine 4'-phosphate. (R)-4'-Phosphopantothenoyl-L-cysteine <=> Pantetheine 4'-phosphate + CO2 (R03269, EC 4.1.1.36). Catalysed by phosphopantothenoylcysteine decarboxylase / phosphopantothenate---cysteine ligase: coaBC.
(4) Pantetheine 4'-phosphate <=> Dephospho-CoA. ATP + Pantetheine 4'-phosphate <=> Diphosphate + Dephospho-CoA (R03035, EC 2.7.7.3). Catalysed by pantetheine-phosphate adenylyltransferase: coaD (DBT49_0002310).
(5) Dephospho-CoA => CoA. ATP + Dephospho-CoA <=> ADP + CoA (R00130, EC 2.7.1.24). Catalysed by dephospho-CoA kinase: coaE (DBT49_0003100).

## Further reactions
2-Dehydropantoate <=> (R)-Pantoate. (R)-Pantoate + NADP+ <=> 2-Dehydropantoate + NADPH + H+ (R02472, EC 1.1.1.169). Catalysed by 2-dehydropantoate 2-reductase: DBT49_0008165.
L-Valine <=> 3-Methyl-2-oxobutanoic acid. L-Valine + 2-Oxoglutarate <=> 3-Methyl-2-oxobutanoic acid + L-Glutamate (R01214, EC 2.6.1.42). Catalysed by branched-chain amino acid aminotransferase: DBT49_0009370.
3-Aminopropanal => beta-Alanine. 3-Aminopropanal + NAD+ + H2O <=> beta-Alanine + NADH + H+ (R00904, EC 1.2.1.3). Catalysed by aldehyde dehydrogenase (NAD+): DBT49_0001175, DBT49_0004980.
CoA + Apo-[acyl-carrier protein] => Acyl-carrier protein + Adenosine 3',5'-bisphosphate. CoA + Apo-[acyl-carrier protein] <=> Adenosine 3',5'-bisphosphate + Acyl-carrier protein (R01625, EC 2.7.8.7). Catalysed by holo-[acyl-carrier protein] synthase: acpS (DBT49_0008000).
Pantetheine => Pantetheine 4'-phosphate. ATP + Pantetheine <=> ADP + Pantetheine 4'-phosphate (R02971, EC 2.7.1.33). Catalysed by type I pantothenate kinase: coaA.
N-((R)-Pantothenoyl)-L-cysteine => (R)-4'-Phosphopantothenoyl-L-cysteine. ATP + N-((R)-Pantothenoyl)-L-cysteine <=> ADP + (R)-4'-Phosphopantothenoyl-L-cysteine (R04391, EC 2.7.1.33). Catalysed by type I pantothenate kinase: coaA.

## Modules complete in this genome
Coenzyme A biosynthesis, pantothenate => CoA (M00120)
